One subsystem of AGORA2 Brachyspira aalborgi PC4580III, a genome-scale metabolic model of Brachyspira aalborgi PC4580III, version 2.01: 4 reactions and 5 genes.

1. acyl-CoA dehydrogenase (butanoyl-CoA), EC 1.3.8.1
   crotonoyl-CoA(4-) + H+ + NADH <=> Butanoyl-CoA + NAD+  (cytosol)
   Genes: Brachyspira_aalborgi_PC4580III__.RAST.CDS.3
   MetaNetX MNXR410

2. butyrate---acetoacetate CoA-transferase, EC 2.8.3.9
   Acetoacetate + Butanoyl-CoA <=> Acetoacetyl-CoA + Butyrate  (cytosol)
   Genes: Brachyspira_aalborgi_PC4580III__.RAST.CDS.1597 or Brachyspira_aalborgi_PC4580III__.RAST.CDS.1598
   MetaNetX MNXR8348

3. acetoacetyl-CoA reductase reversible
   Acetoacetyl-CoA + H+ + NADPH => (S)-3-hydroxybutanoyl-CoA(4-) + NADP+  (cytosol)
   Genes: Brachyspira_aalborgi_PC4580III__.RAST.CDS.840

4. (R)-3-Hydroxybutanoate:NAD+ oxidoreductase, EC 1.1.1.30
   (R)-3-hydroxybutyrate + NAD+ <=> Acetoacetate + H+ + NADH  (cytosol)
   Genes: Brachyspira_aalborgi_PC4580III__.RAST.CDS.843
   MetaNetX MNXR943

Genes: Brachyspira_aalborgi_PC4580III__.RAST.CDS.3, Brachyspira_aalborgi_PC4580III__.RAST.CDS.1597, Brachyspira_aalborgi_PC4580III__.RAST.CDS.1598, Brachyspira_aalborgi_PC4580III__.RAST.CDS.843, Brachyspira_aalborgi_PC4580III__.RAST.CDS.840

Subsystem: Butanoate metabolism